Acetyl-CoA biosynthesis in Sinobacterium caligoides

Class: Metabolic intermediate biosynthesis. Proteins placed by automatic annotation (unreviewed entries).

Sub-pathway: acetyl-CoA from acetate
Step 1 of 2: acetate kinase (EC 2.7.2.1). Genes: ackA (EDC56_3448, A0A3N2DFZ3)
  acetate + ATP = acetyl phosphate + ADP [RHEA:11352]
Step 2 of 2: phosphate acetyltransferase (EC 2.3.1.8). Genes: EDC56_3449 (A0A3N2DFZ2)
  acetyl-CoA + phosphate = acetyl phosphate + CoA [RHEA:19521]
